Organism: Gossypium hirsutum
Source: MapMan bin assignment (PLAZA 5.0)

Genes assigned to this bin (5):
Gohir.D09G147700 Gohir.A01G217200 Gohir.D01G205900 Gohir.D13G022100 Gohir.A13G021500

MapMan bin: Cytoskeleton organisation > microtubular network > microtubule dynamics > microtubule (MT) plus-end-tracking > MT plus-end-tracking protein (GPT)
Identifier: 20.1.5.1.2
Parent bin: Cytoskeleton organisation > microtubular network > microtubule dynamics > microtubule (MT) plus-end-tracking
